superpathay of heme b biosynthesis from glutamate

Organism: Oryza rufipogon
Source: OrufipogonCyc enzyme list, placed on PMN pathways by enzyme name (computationally predicted pathway/genome database)

Identifier: PWY-5918
Pathway class: Heme b Biosynthesis
Sub-pathways: heme b biosynthesis I (aerobic); tetrapyrrole biosynthesis I (from glutamate)
Linked pathways: L-glutamate -> L-glutamate Biosynthesis
Evidence in the reference record: computational

Summary (from the reference record of this pathway):
Heme (protoheme, heme b) is an iron-containing prosthetic group found in many essential proteins including cytochromes and heme-containing globins. In addition to its role in oxidative metabolism, heme also functions as a regulatory molecule in transcription, translation, protein targeting, protein stability, and cellular differentiation. Heme is a porphyrin member of the cyclic tetrapyrroles. Even though it is biosynthesized as protoheme, different derivatives of protoheme can be formed that differ in modifications to the porphyrin ring, including how it is bound to the protein, such as heme o, heme a, heme c, and heme d. The protoheme biosynthetic pathway shown here is found in some bacteria (including Escherichia coli), archaea, and plants. In these organisms the tetrapyrrole biosynthesis pathway starts with glutamate (see above and tetrapyrrole biosynthesis I (from glutamate)). In many other organisms, including animals, fungi, apicomplexan protozoa (such as the malaria parasite Plasmodium falciparum [PMID 15144063]), and members of the α-proteobacteria, the tetrapyrrole biosynthesis pathway starts with glycine and succinyl-CoA. Both the glycine and glutamate pathways are present in the chloroplast-containing Euglena gracilis (reviewed in [PMID 13680202, 15576047, 12051904, 16093570]).

Reaction steps:
[tetrapyrrole biosynthesis I (from glutamate)]
1. a tRNAglu + L-glutamate + ATP => an L-glutamyl-[tRNAGlu] + diphosphate + AMP (EC 6.1.1.17; GLURS-RXN)
   no enzyme is linked to this step in the database
2. an L-glutamyl-[tRNAGlu] + NADPH + H+ => (S)-4-amino-5-oxopentanoate + NADP+ + a tRNAglu (EC 1.2.1.70; GLUTRNAREDUCT-RXN)
   enzyme: glutamyl-tRNA reductase, encoded by ORUFI10G15830
3. (S)-4-amino-5-oxopentanoate => 5-aminolevulinate (EC 5.4.3.8; GSAAMINOTRANS-RXN)
   enzyme: glutamate-1-semialdehyde aminotransferase, encoded by ORUFI08G24060
4. 2 5-aminolevulinate => H+ + 2 H2O + porphobilinogen (EC 4.2.1.24; PORPHOBILSYNTH-RXN)
   enzyme: porphobilinogen synthase, encoded by ORUFI06G28650
5. 4 porphobilinogen + H2O => preuroporphyrinogen + 4 ammonium (EC 2.5.1.61; OHMETHYLBILANESYN-RXN)
   enzyme: hydroxymethylbilane synthase, encoded by ORUFI02G05360
6. preuroporphyrinogen => uroporphyrinogen-III + H2O (EC 4.2.1.75; UROGENIIISYN-RXN)
   enzyme: uroporphyrinogen-III synthase, encoded by ORUFI03G06190
[heme b biosynthesis I (aerobic)]
7. uroporphyrinogen-III + 4 H+ => coproporphyrinogen III + 4 CO2 (EC 4.1.1.37; UROGENDECARBOX-RXN)
   enzyme: uroporphyrinogen decarboxylase, encoded by ORUFI01G25950, ORUFI03G17130, ORUFI03G17340
8. coproporphyrinogen III + dioxygen + 2 H+ => protoporphyrinogen IX + 2 CO2 + 2 H2O (EC 1.3.3.3; RXN0-1461)
   enzyme: coproporphyrinogen III oxidase, encoded by ORUFI04G26570
9. protoporphyrinogen IX + 3 dioxygen => protoporphyrin IX + 3 hydrogen peroxide (EC 1.3.3.4; PROTOPORGENOXI-RXN)
   enzyme: protoporphyrinogen oxidase, encoded by ORUFI04G18370, ORUFI01G12880, ORUFI12G08760
10. protoporphyrin IX + Fe2+ => protoheme + 2 H+ (EC 4.98.1.1; PROTOHEMEFERROCHELAT-RXN; location: periplasm (sensu Gram-negative Bacteria), cytosol)
   enzyme: ferrochelatase, encoded by ORUFI05G14460, ORUFI09G04970

Genes (14): ORUFI10G15830, ORUFI08G24060, ORUFI06G28650, ORUFI02G05360, ORUFI03G06190, ORUFI01G25950, ORUFI03G17130, ORUFI03G17340, ORUFI04G26570, ORUFI04G18370, ORUFI01G12880, ORUFI12G08760, ORUFI05G14460, ORUFI09G04970
